LPS core biosynthesis in Idiomarina tyrosinivorans

Class: Bacterial outer membrane biogenesis. Proteins placed by automatic annotation (unreviewed entries).

Member: D-glycero-beta-D-manno-heptose 1-phosphate adenylyltransferase (EC 2.7.7.70); D-glycero-beta-D-manno-heptose-7-phosphate kinase (EC 2.7.1.167). Genes: hldE (CWI84_10885, A0A432ZJT9)
  D-glycero-beta-D-manno-heptose 1-phosphate + ATP + H(+) = ADP-D-glycero-beta-D-manno-heptose + diphosphate [RHEA:27465]
  D-glycero-beta-D-manno-heptose 7-phosphate + ATP = D-glycero-beta-D-manno-heptose 1,7-bisphosphate + ADP + H(+) [RHEA:27473]
